Glutamine biosynthesis in Citrifermentans bremense R4

Genome GCF_014218275.1 (Thermodesulfobacteriota); 6 of 6 orthologous groups present.

- GdhA, Glutamate dehydrogenase (COG0334; EC 1.4.1.2;EC 1.4.1.4): GEOBRER4_RS00910 (WP_185243839.1, 449 aa), GEOBRER4_RS02325 (WP_185244069.1, 363 aa)
  L-glutamate + NAD(+) + H2O = 2-oxoglutarate + NH4(+) + NADH + H(+); L-glutamate + NADP(+) + H2O = 2-oxoglutarate + NH4(+) + NADPH + H(+)
- GlnA, Glutamine synthetase (COG0174; EC 6.3.1.2): GEOBRER4_RS05725 (WP_085813423.1, 470 aa)
  L-glutamate + NH4(+) + ATP = L-glutamine + ADP + phosphate + H(+)
- GltB1, Glutamate synthase domain 1 (COG0067; EC 1.4.1.13): GEOBRER4_RS06905 (WP_185244783.1, 1527 aa)
  2 L-glutamate + NADP(+) = L-glutamine + 2-oxoglutarate + NADPH + H(+)
- GltB2, Glutamate synthase domain 2 (COG0069; EC 1.4.1.13): GEOBRER4_RS06905 (WP_185244783.1, 1527 aa)
  2 L-glutamate + NADP(+) = L-glutamine + 2-oxoglutarate + NADPH + H(+)
- GltB3, Glutamate synthase domain 3 (COG0070; EC 1.4.1.13): GEOBRER4_RS06905 (WP_185244783.1, 1527 aa)
  2 L-glutamate + NADP(+) = L-glutamine + 2-oxoglutarate + NADPH + H(+)
- GltD, NADPH-dependent glutamate synthase small chain (COG0493; EC 1.4.1.13): GEOBRER4_RS00105 (WP_185243715.1, 469 aa), GEOBRER4_RS03380 (WP_185244228.1, 670 aa), GEOBRER4_RS06900 (WP_185244782.1, 493 aa), GEOBRER4_RS15300 (WP_185243035.1, 614 aa)
  2 L-glutamate + NADP(+) = L-glutamine + 2-oxoglutarate + NADPH + H(+)
